MapMan bin: External stimuli response > temperature > heat response > cytosolic chaperone (Hsp101)
Species: Chenopodium quinoa
Database: MapMan bin assignment (PLAZA 5.0)
Identifier: 26.4.2.3
Parent bin: External stimuli response > temperature > heat response

Genes assigned to this bin (2):
- LOC110700685 (chaperone protein ClpB1-like)
- LOC110726354 (chaperone protein ClpB1)
